A KEGG organism pathway
Organism: Candidatus Pelagibacter ubique (Prokaryotes > Bacteria > Alphaproteobacteria > Pelagibacter)
Derived from the reference map by orthology, which does not show that the pathway is active here.
Only part of this genome's gene assignments is listed here.

Genes:
  pnp (SAR11_0392): polyribonucleotide nucleotidyltransferase [K00962; EC 2.7.7.8]
  pcnB (SAR11_0104): Poly(A) Polymerase (PAP) [K00970; EC 2.7.7.19]
  eno (SAR11_0939): Enolase [K01689; EC 4.2.1.11]
  rho (SAR11_0348): transcription termination factor Rho [K03628]
  dnaK (SAR11_0368): molecular chaperone DnaK [K04043]
  groEL (SAR11_0162): 60 kDa chaperonin [K04077; EC 5.6.1.7]
  rne (SAR11_0731): ribonuclease E\/G [K08300; EC 3.1.26.12]
  nudH (SAR11_0228): putative (di)nucleoside polyphosphate hydrolase [K08311; EC 3.6.1.-]
  SAR11_0900: metallo-beta-lactamase family protein [K12574; EC 3.1.-.-]

This pathway is RNA degradation - Candidatus Pelagibacter ubique.
KEGG pathway pub03018
Class: Genetic Information Processing > Folding, sorting and degradation
